DTTP biosynthesis in Cellulomonas persica

Class: Pyrimidine metabolism. Proteins placed by automatic annotation (unreviewed entries).

Member: thymidylate synthase (EC 2.1.1.45). Genes: thyA (CPE01_25470, A0A510UVU7)
  dUMP + (6R)-5,10-methylene-5,6,7,8-tetrahydrofolate = 7,8-dihydrofolate + dTMP [RHEA:12104]
